Organism: Homo sapiens
Evidence: text mining, prediction, high-throughput screens or automatic expansion of pathway diagrams; not curated as such by hand

Text-mined or predicted regulation:
E2F4 (Transcription factor E2F4) regulates transcription of [this gene product] [HTRIdb, PAZAR, DoRothEA confidence D; PMID 17531812]
Transcription factors without a cited paper, each regulates transcription of [this gene product]: EGR1, ESR1, FOS, STAT1, TFAP2C, ZNF263 [PAZAR, DoRothEA confidence D]; HNF4A [HOCOMOCO, JASPAR, PAZAR, DoRothEA confidence C]; MYC, NRF1, TCF4 [ENCODE-proximal]

Intercellular roles and location: intracellular, transmembrane

Target: SYNGR4
Identifier: O95473
Protein name: Synaptogyrin-4